pyrimidine ribonucleosides salvage II

Organism: Sphagnum fallax
Source: SfallaxCyc enzyme list, placed on PMN pathways by enzyme name (computationally predicted pathway/genome database)

Reactions in order:
1. H+ + H2O + cytidine => uridine + ammonium (EC 3.5.4.5; CYTIDEAM2-RXN)
   enzyme: cytidine deaminase, encoded by Sphfalx03G099500
2. uridine + H2O => D-ribofuranose + uracil (EC 3.2.2.3; URIDINE-NUCLEOSIDASE-RXN)
   enzyme: uridine nucleosidase, encoded by Sphfalx07G076200

Genes (2): Sphfalx03G099500, Sphfalx07G076200

Identifier: PWY-6556
Pathway class: Pyrimidine Nucleotide Salvage; Pyrimidine Ribonucleoside Degradation
Part of: superpathway of pyrimidine ribonucleosides salvage
Evidence in the reference record: experimental

Summary (from the reference record of this pathway):
In plants, the pyrimidine nucleoside cytidine is first deaminated by cytidine deaminase to uridine [PMID 10024464, 10469156]. Uridine, also a pyrimidine nucleoside, is hydrolyzed by uridine nucleosidase to free the pyrimidine base uracil by removal of the sugar ribose group [PMID 19293370]. Both uracil and uridine can be scavenged to pyrimidine nucleotide via a salvage pathway. Alternatively, uracil can be further degraded to beta-alanine by releasing NH3 and CO2 in a three step reductive pathway (uracil degradation II (reductive)). Beta-alanine is a precursor of pentothenate and coenzyme A. In contrast, in E. coli and mammals, uridine is converted by uridine phosphorylase to the free uracil base and a phosphorylated ribose (pyrimidine ribonucleosides degradation I).
